Organism: Ciceribacter lividus. Proteins placed by automatic annotation (unreviewed entries).

Sub-pathway: GMP from guanine
Step 1 of 1: hypoxanthine phosphoribosyltransferase (EC 2.4.2.8); xanthine phosphoribosyltransferase (EC 2.4.2.22). Genes: gpt (DFR48_10524, A0A6I7HMK2)
  IMP + diphosphate = hypoxanthine + 5-phospho-alpha-D-ribose 1-diphosphate [RHEA:17973]
  GMP + diphosphate = guanine + 5-phospho-alpha-D-ribose 1-diphosphate [RHEA:25424]
  XMP + diphosphate = xanthine + 5-phospho-alpha-D-ribose 1-diphosphate [RHEA:10800]

Pathway: GMP biosynthesis via salvage pathway (purine metabolism) in Ciceribacter lividus.
